XMP biosynthesis via salvage pathway in Candidatus Rhodobacter oscarellae

Class: Purine metabolism. Proteins placed by automatic annotation (unreviewed entries).

Sub-pathway: XMP from xanthine
Step 1 of 1: xanthine phosphoribosyltransferase (EC 2.4.2.22); hypoxanthine phosphoribosyltransferase (EC 2.4.2.8). Genes: gpt (AIOL_001633, A0A0J9E4A8)
  XMP + diphosphate = xanthine + 5-phospho-alpha-D-ribose 1-diphosphate [RHEA:10800]
  IMP + diphosphate = hypoxanthine + 5-phospho-alpha-D-ribose 1-diphosphate [RHEA:17973]
  GMP + diphosphate = guanine + 5-phospho-alpha-D-ribose 1-diphosphate [RHEA:25424]
